# Fructose and mannose metabolism - Blastococcus montanus
KEGG pathway bmon00051
Organism: Blastococcus montanus (Prokaryotes > Bacteria > Actinomycetota > Blastococcus)
The steps and any description are KEGG's general ones. This genome's genes are matched to them by orthology.
Only part of this genome's gene assignments is listed here.
Class: Metabolism > Carbohydrate metabolism

GDP-Man biosynthesis, Fru-6P => GDP-Man (module M01000, complete in this genome):
1) D-Fructose 6-phosphate <=> D-Mannose 6-phosphate. D-Mannose 6-phosphate <=> D-Fructose 6-phosphate (R00772, EC 5.3.1.8). Catalysed by mannose-6-phosphate isomerase: manA (ABDB74_17150).
2) D-Mannose 6-phosphate <=> D-Mannose 1-phosphate (R01818, EC 5.4.2.8). Catalysed by phosphomannomutase: ABDB74_17485.
3) D-Mannose 1-phosphate => GDP-mannose. Reaction R00885.

Further reactions:
D-Fructose => D-Fructose 6-phosphate. ATP + D-Fructose <=> ADP + D-Fructose 6-phosphate (R00760, EC 2.7.1.4). Catalysed by fructokinase: ABDB74_14805.
D-Fructose 1,6-bisphosphate => D-Fructose 6-phosphate. D-Fructose 1,6-bisphosphate + H2O <=> D-Fructose 6-phosphate + Orthophosphate (R00762, EC 3.1.3.11). Catalysed by fructose-1,6-bisphosphatase II: glpX (ABDB74_03840).
D-Fructose 1,6-bisphosphate <=> D-Glyceraldehyde 3-phosphate. D-Fructose 1,6-bisphosphate <=> Glycerone phosphate + D-Glyceraldehyde 3-phosphate (R01068, EC 4.1.2.13). Catalysed by fructose-bisphosphate aldolase, class II: fbaA (ABDB74_19190).
D-Glyceraldehyde 3-phosphate <=> Glycerone phosphate (R01015, EC 5.3.1.1). Catalysed by triosephosphate isomerase (TIM): tpiA (ABDB74_12760).
D-Fructose 1-phosphate <=> Glycerone phosphate + D-Glyceraldehyde (R02568, EC 4.1.2.13). Catalysed by fructose-bisphosphate aldolase, class II: fbaA.
L-Rhamnose <=> L-Rhamnulose (R02437, EC 5.3.1.14). Catalysed by L-rhamnose isomerase / sugar isomerase: rhaI (ABDB74_11005).
L-Rhamnulose => L-Rhamnulose 1-phosphate. ATP + L-Rhamnulose <=> ADP + L-Rhamnulose 1-phosphate (R03014, EC 2.7.1.5). Catalysed by rhamnulokinase: ABDB74_10995.
alpha-D-Glucose <=> D-Fructose (R00878, EC 5.3.1.5). Catalysed by xylose isomerase: xylA (ABDB74_14315).
Mannitol <=> D-Fructose. Mannitol + NAD+ <=> D-Fructose + NADH + H+ (R00868, EC 1.1.1.67). Catalysed by mannitol 2-dehydrogenase: ABDB74_04835.

Modules complete in this genome:
GDP-Man biosynthesis, Fru-6P => GDP-Man (M01000)
